One subsystem of EMBL GEMs Porphyromonas circumdentaria ATCC 51356, a genome-scale metabolic model of Porphyromonas circumdentaria ATCC 51356: 5 reactions and 7 genes.
The model file names no subsystems; reactions are grouped by the subsystem or pathway that their identifiers have in BiGG, VMH, KEGG or MetaCyc, so a group may be only a fragment of its pathway.

reaction | equation | compartment | EC | gene rule | PMID
3-oxoacid CoA-transferase (Succinyl-CoA: acetoacetate) | Acetoacetate + Succinyl-CoA => Acetoacetyl-CoA + Succinate | cytosol | 2.8.3.5 | WP_078736450.1 or WP_078736816.1 | -
Fumarate reductase / succinate dehydrogenase (irreversible) (periplasmic, membrane potential dissipating) | Menaquinone 8 [cytosol] + Succinate [cytosol] + 2 H+ [periplasm] => Fumarate [cytosol] + 2 H+ [cytosol] + Menaquinol 8 [cytosol] | several | - | WP_078736169.1 and WP_078736170.1 and WP_078736171.1 | -
3-oxoacid CoA-transferase (Succinyl-CoA: 4-hydroxybutanoate) | Gamma-hydroxybutyrate + Succinyl-CoA <=> Succinate + 4-Hydroxybutanoyl-CoA | cytosol | - | WP_078736450.1 or WP_078736816.1 | -
Pyruvate,phosphate dikinase. | ATP + Phosphate + Pyruvate => AMP + H+ + Phosphoenolpyruvate + Diphosphate | cytosol | 2.7.9.1 | WP_078735987.1 | -
Vinylacetyl-CoA Delta-isomerase | Vinylacetyl-CoA <=> Crotonoyl-CoA | cytosol | 5.3.3.3 | WP_078736814.1 | -

Subsystem: Central Metabolism